# Vesicle trafficking > post-Golgi trafficking > coat protein recruiting > ARF-GTPase activation > class I ARF-GAP protein

Organism: Glycine max
Source: MapMan bin assignment (PLAZA 5.0)

Genes assigned to this bin (7):
Glyma.06G164667, LOC100789134, LOC100792517, LOC100796006, LOC100796740, LOC100797073, LOC100798227

Identifier: 22.3.2.3.1
Parent bin: Vesicle trafficking > post-Golgi trafficking > coat protein recruiting > ARF-GTPase activation
